Fatty acid metabolism in Schizosaccharomyces pombe (part 1 of 2)
Subsystem of ecModel_batch_improved (Yeast-Species-GEMs, ec_Schizosaccharomyces_pombe_GEM), a genome-scale metabolic model of Schizosaccharomyces pombe. It holds 147 reactions and 16 genes.

1. B-ketoacyl-ACP synthase (acetoacetyl-ACP) (No1) (r_2142No1)
   acetyl-ACP [mitochondrion] + carboxyacetyl-ACP [mitochondrion] + H+ [mitochondrion] + 5.0413e-07 prot_O94297 [cytoplasm] + 5.0413e-07 prot_Q10217 [cytoplasm] → CO2 [mitochondrion] + ACP1 [mitochondrion] + acetoacetyl-ACP [mitochondrion]
   Genes: OXSM_SCHPO and ACPM_SCHPO

2. 3-oxoacyl-ACP reductase (3-hydroxybutanoyl-ACP) (No1) (r_2145No1)
   H+ [mitochondrion] + NADPH [mitochondrion] + acetoacetyl-ACP [mitochondrion] + 2.3641e-06 prot_O42866 [cytoplasm] → NADP(+) [mitochondrion] + 3-hydroxybutanoyl-ACP [mitochondrion]
   Genes: FABG_SCHPO

3. enoyl-ACP reductase (butanoyl-ACP) (No1) (r_2151No1)
   H+ [mitochondrion] + NADPH [mitochondrion] + trans-but-2-enoyl-ACP [mitochondrion] + 0.0064599 prot_Q10488 [cytoplasm] → NADP(+) [mitochondrion] + butanoyl-ACP [mitochondrion]
   Genes: ETR1_SCHPO

4. B-ketoacyl-ACP synthase (3-oxo-hexanoyl-ACP) (No1) (r_2143No1)
   carboxyacetyl-ACP [mitochondrion] + H+ [mitochondrion] + butanoyl-ACP [mitochondrion] + 5.0413e-07 prot_O94297 [cytoplasm] + 5.0413e-07 prot_Q10217 [cytoplasm] → CO2 [mitochondrion] + ACP1 [mitochondrion] + 3-oxo-hexanoyl-ACP [mitochondrion]
   Genes: OXSM_SCHPO and ACPM_SCHPO

5. 3-oxoacyl-ACP reductase (3-hydroxyhexanoyl-ACP) (No1) (r_2146No1)
   H+ [mitochondrion] + NADPH [mitochondrion] + 3-oxo-hexanoyl-ACP [mitochondrion] + 2.3641e-06 prot_O42866 [cytoplasm] → NADP(+) [mitochondrion] + 3-hydroxyhexanoyl-ACP [mitochondrion]
   Genes: FABG_SCHPO

6. enoyl-ACP reductase (hexanoyl-ACP) (No1) (r_2152No1)
   H+ [mitochondrion] + NADPH [mitochondrion] + trans-hex-2-enoyl-ACP [mitochondrion] + 0.0064599 prot_Q10488 [cytoplasm] → NADP(+) [mitochondrion] + hexanoyl-ACP [mitochondrion]
   Genes: ETR1_SCHPO

7. B-ketoacyl-ACP synthase (3-oxo-octanoyl-ACP) (No1) (r_2144No1)
   carboxyacetyl-ACP [mitochondrion] + H+ [mitochondrion] + hexanoyl-ACP [mitochondrion] + 5.0413e-07 prot_O94297 [cytoplasm] + 5.0413e-07 prot_Q10217 [cytoplasm] → CO2 [mitochondrion] + ACP1 [mitochondrion] + 3-oxo-octanoyl-ACP [mitochondrion]
   Genes: OXSM_SCHPO and ACPM_SCHPO

8. 3-oxoacyl-ACP reductase (3-hydroxyoctanoyl-ACP) (No1) (r_2147No1)
   H+ [mitochondrion] + NADPH [mitochondrion] + 3-oxo-octanoyl-ACP [mitochondrion] + 2.3641e-06 prot_O42866 [cytoplasm] → NADP(+) [mitochondrion] + 3-hydroxyoctanoyl-ACP [mitochondrion]
   Genes: FABG_SCHPO

9. enoyl-ACP reductase (octanoyl-ACP) (No1) (r_2153No1)
   H+ [mitochondrion] + NADPH [mitochondrion] + trans-oct-2-enoyl-ACP [mitochondrion] + 0.0064599 prot_Q10488 [cytoplasm] → NADP(+) [mitochondrion] + octanoyl-ACP [mitochondrion]
   Genes: ETR1_SCHPO

10. B-ketoacyl-CoA reductase ((S)-3-hydroxytetradecanoyl-CoA) (No1) (r_2161No1)
   H+ [endoplasmic reticulum membrane] + 3-oxotetradecanoyl-CoA [endoplasmic reticulum membrane] + NADPH [endoplasmic reticulum membrane] + 7.716e-08 prot_Q10245 [cytoplasm] → NADP(+) [endoplasmic reticulum membrane] + (S)-3-hydroxytetradecanoyl-CoA [endoplasmic reticulum membrane]
   Genes: MKAR_SCHPO

11. B-hydroxyacyl-CoA dehydratase (trans-tetradec-2-enoyl-CoA) (No1) (r_2168No1)
   (S)-3-hydroxytetradecanoyl-CoA [endoplasmic reticulum membrane] + 0.00019425 prot_O14346 [cytoplasm] → H2O [endoplasmic reticulum membrane] + trans-tetradec-2-enoyl-CoA [endoplasmic reticulum membrane]
   Genes: HACD_SCHPO

12. trans-2-enoyl-CoA reductase (n-C14:0CoA) (No1) (r_2175No1)
   H+ [endoplasmic reticulum membrane] + NADPH [endoplasmic reticulum membrane] + trans-tetradec-2-enoyl-CoA [endoplasmic reticulum membrane] + 0.0064599 prot_O94511 [cytoplasm] → myristoyl-CoA [endoplasmic reticulum membrane] + NADP(+) [endoplasmic reticulum membrane]
   Genes: YN67_SCHPO

13. fatty-acid--CoA ligase (tetradecanoate), ER membrane (reversible) (arm) (arm_r_2195_REV)
   myristoyl-CoA + AMP + diphosphate → pmet_r_2195_REV  (endoplasmic reticulum membrane)
   Genes: LCF1_SCHPO or LCF2_SCHPO

14. fatty-acid--CoA ligase (tetradecanoate), ER membrane (reversible) (No1) (r_2195_REVNo1)
   0.00023148 prot_O60135 [cytoplasm] + pmet_r_2195_REV [endoplasmic reticulum membrane] → CoA [endoplasmic reticulum membrane] + ATP [endoplasmic reticulum membrane] + myristate [endoplasmic reticulum membrane]
   Genes: LCF1_SCHPO

15. fatty-acid--CoA ligase (tetradecanoate), ER membrane (arm) (arm_r_2195)
   CoA + ATP + myristate → pmet_r_2195  (endoplasmic reticulum membrane)
   Genes: LCF1_SCHPO or LCF2_SCHPO

16. fatty-acid--CoA ligase (tetradecanoate), ER membrane (No1) (r_2195No1)
   0.00023148 prot_O60135 [cytoplasm] + pmet_r_2195 [endoplasmic reticulum membrane] → myristoyl-CoA [endoplasmic reticulum membrane] + AMP [endoplasmic reticulum membrane] + diphosphate [endoplasmic reticulum membrane]
   Genes: LCF1_SCHPO

17. fatty-acid--CoA ligase (tetradecanoate), ER membrane (No2) (r_2195No2)
   0.00023148 prot_Q9P7D7 [cytoplasm] + pmet_r_2195 [endoplasmic reticulum membrane] → myristoyl-CoA [endoplasmic reticulum membrane] + AMP [endoplasmic reticulum membrane] + diphosphate [endoplasmic reticulum membrane]
   Genes: LCF2_SCHPO

18. fatty-acid--CoA ligase (tetradecanoate), ER membrane (reversible) (No2) (r_2195_REVNo2)
   0.00023148 prot_Q9P7D7 [cytoplasm] + pmet_r_2195_REV [endoplasmic reticulum membrane] → CoA [endoplasmic reticulum membrane] + ATP [endoplasmic reticulum membrane] + myristate [endoplasmic reticulum membrane]
   Genes: LCF2_SCHPO

19. B-hydroxyacyl-CoA dehydratase (trans-tetradec-2-enoyl-CoA) (reversible) (No1) (r_2168_REVNo1)
   H2O [endoplasmic reticulum membrane] + trans-tetradec-2-enoyl-CoA [endoplasmic reticulum membrane] + 0.00019425 prot_O14346 [cytoplasm] → (S)-3-hydroxytetradecanoyl-CoA [endoplasmic reticulum membrane]
   Genes: HACD_SCHPO

20. B-ketoacyl-CoA reductase ((S)-3-hydroxypalmitoyl-CoA) (No1) (r_2162No1)
   H+ [endoplasmic reticulum membrane] + 3-oxopalmitoyl-CoA [endoplasmic reticulum membrane] + NADPH [endoplasmic reticulum membrane] + 7.716e-08 prot_Q10245 [cytoplasm] → NADP(+) [endoplasmic reticulum membrane] + (S)-3-hydroxypalmitoyl-CoA [endoplasmic reticulum membrane]
   Genes: MKAR_SCHPO

21. B-hydroxyacyl-CoA dehydratase (trans-hexadec-2-enoyl-CoA) (No1) (r_2169No1)
   (S)-3-hydroxypalmitoyl-CoA [endoplasmic reticulum membrane] + 0.00019425 prot_O14346 [cytoplasm] → H2O [endoplasmic reticulum membrane] + trans-hexadec-2-enoyl-CoA [endoplasmic reticulum membrane]
   Genes: HACD_SCHPO

22. trans-2-enoyl-CoA reductase (n-C16:0CoA) (No1) (r_2176No1)
   H+ [endoplasmic reticulum membrane] + NADPH [endoplasmic reticulum membrane] + trans-hexadec-2-enoyl-CoA [endoplasmic reticulum membrane] + 0.0064599 prot_O94511 [cytoplasm] → palmitoyl-CoA [endoplasmic reticulum membrane] + NADP(+) [endoplasmic reticulum membrane]
   Genes: YN67_SCHPO

23. elongase II (3-oxooctadecanoyl-CoA) (No1) (r_2156No1)
   malonyl-CoA [endoplasmic reticulum membrane] + H+ [endoplasmic reticulum membrane] + palmitoyl-CoA [endoplasmic reticulum membrane] + 3.8052e-05 prot_Q9UTF7 [cytoplasm] → CO2 [endoplasmic reticulum membrane] + CoA [endoplasmic reticulum membrane] + 3-oxooctadecanoyl-CoA [endoplasmic reticulum membrane]
   Genes: ELOH1_SCHPO

24. B-ketoacyl-CoA reductase (3-hydroxyoctadecanoyl-CoA) (No1) (r_2163No1)
   H+ [endoplasmic reticulum membrane] + 3-oxooctadecanoyl-CoA [endoplasmic reticulum membrane] + NADPH [endoplasmic reticulum membrane] + 7.716e-08 prot_Q10245 [cytoplasm] → NADP(+) [endoplasmic reticulum membrane] + 3-hydroxyoctadecanoyl-CoA [endoplasmic reticulum membrane]
   Genes: MKAR_SCHPO

25. B-hydroxyacyl-CoA dehydratase (trans-octadec-2-enoyl-CoA) (No1) (r_2170No1)
   3-hydroxyoctadecanoyl-CoA [endoplasmic reticulum membrane] + 0.00019425 prot_O14346 [cytoplasm] → H2O [endoplasmic reticulum membrane] + trans-octadec-2-enoyl-CoA [endoplasmic reticulum membrane]
   Genes: HACD_SCHPO

26. trans-2-enoyl-CoA reductase (n-C18:0CoA) (No1) (r_2177No1)
   H+ [endoplasmic reticulum membrane] + NADPH [endoplasmic reticulum membrane] + trans-octadec-2-enoyl-CoA [endoplasmic reticulum membrane] + 0.0064599 prot_O94511 [cytoplasm] → stearoyl-CoA [endoplasmic reticulum membrane] + NADP(+) [endoplasmic reticulum membrane]
   Genes: YN67_SCHPO

27. elongase II or III (3-oxoicosanoyl-CoA) (No1) (r_2157No1)
   malonyl-CoA [endoplasmic reticulum membrane] + H+ [endoplasmic reticulum membrane] + stearoyl-CoA [endoplasmic reticulum membrane] + 3.8052e-05 prot_Q9UTF7 [cytoplasm] → CO2 [endoplasmic reticulum membrane] + CoA [endoplasmic reticulum membrane] + 3-oxoicosanoyl-CoA [endoplasmic reticulum membrane]
   Genes: ELOH1_SCHPO

28. B-ketoacyl-CoA reductase (3-hydroxyicosanoyl-CoA) (No1) (r_2164No1)
   H+ [endoplasmic reticulum membrane] + 3-oxoicosanoyl-CoA [endoplasmic reticulum membrane] + NADPH [endoplasmic reticulum membrane] + 7.716e-08 prot_Q10245 [cytoplasm] → NADP(+) [endoplasmic reticulum membrane] + 3-hydroxyicosanoyl-CoA [endoplasmic reticulum membrane]
   Genes: MKAR_SCHPO

29. B-hydroxyacyl-CoA dehydratase (trans-icos-2-enoyl-CoA) (No1) (r_2171No1)
   3-hydroxyicosanoyl-CoA [endoplasmic reticulum membrane] + 0.00019425 prot_O14346 [cytoplasm] → H2O [endoplasmic reticulum membrane] + trans-icos-2-enoyl-CoA [endoplasmic reticulum membrane]
   Genes: HACD_SCHPO

30. trans-2-enoyl-CoA reductase (n-C20:0CoA) (No1) (r_2178No1)
   H+ [endoplasmic reticulum membrane] + NADPH [endoplasmic reticulum membrane] + trans-icos-2-enoyl-CoA [endoplasmic reticulum membrane] + 0.0064599 prot_O94511 [cytoplasm] → icosanoyl-CoA [endoplasmic reticulum membrane] + NADP(+) [endoplasmic reticulum membrane]
   Genes: YN67_SCHPO

31. elongase II or III (3-oxodocosanoyl-CoA) (No1) (r_2158No1)
   malonyl-CoA [endoplasmic reticulum membrane] + H+ [endoplasmic reticulum membrane] + icosanoyl-CoA [endoplasmic reticulum membrane] + 3.8052e-05 prot_Q9UTF7 [cytoplasm] → CO2 [endoplasmic reticulum membrane] + CoA [endoplasmic reticulum membrane] + 3-oxodocosanoyl-CoA [endoplasmic reticulum membrane]
   Genes: ELOH1_SCHPO

32. B-ketoacyl-CoA reductase (3-hydroxydocosanoyl-CoA) (No1) (r_2165No1)
   H+ [endoplasmic reticulum membrane] + 3-oxodocosanoyl-CoA [endoplasmic reticulum membrane] + NADPH [endoplasmic reticulum membrane] + 7.716e-08 prot_Q10245 [cytoplasm] → NADP(+) [endoplasmic reticulum membrane] + 3-hydroxydocosanoyl-CoA [endoplasmic reticulum membrane]
   Genes: MKAR_SCHPO

33. B-hydroxyacyl-CoA dehydratase (trans-docos-2-enoyl-CoA) (No1) (r_2172No1)
   3-hydroxydocosanoyl-CoA [endoplasmic reticulum membrane] + 0.00019425 prot_O14346 [cytoplasm] → H2O [endoplasmic reticulum membrane] + trans-docos-2-enoyl-CoA [endoplasmic reticulum membrane]
   Genes: HACD_SCHPO

34. trans-2-enoyl-CoA reductase (n-C22:0CoA) (No1) (r_2179No1)
   H+ [endoplasmic reticulum membrane] + NADPH [endoplasmic reticulum membrane] + trans-docos-2-enoyl-CoA [endoplasmic reticulum membrane] + 0.0064599 prot_O94511 [cytoplasm] → docosanoyl-CoA [endoplasmic reticulum membrane] + NADP(+) [endoplasmic reticulum membrane]
   Genes: YN67_SCHPO

35. elongase II or III (3-oxotetracosanoyl-CoA) (No1) (r_2159No1)
   malonyl-CoA [endoplasmic reticulum membrane] + H+ [endoplasmic reticulum membrane] + docosanoyl-CoA [endoplasmic reticulum membrane] + 3.8052e-05 prot_Q9UTF7 [cytoplasm] → CO2 [endoplasmic reticulum membrane] + CoA [endoplasmic reticulum membrane] + 3-oxotetracosanoyl-CoA [endoplasmic reticulum membrane]
   Genes: ELOH1_SCHPO

36. B-ketoacyl-CoA reductase (3-hydroxytetracosanoyl-CoA) (No1) (r_2166No1)
   H+ [endoplasmic reticulum membrane] + 3-oxotetracosanoyl-CoA [endoplasmic reticulum membrane] + NADPH [endoplasmic reticulum membrane] + 7.716e-08 prot_Q10245 [cytoplasm] → NADP(+) [endoplasmic reticulum membrane] + 3-hydroxytetracosanoyl-CoA [endoplasmic reticulum membrane]
   Genes: MKAR_SCHPO

37. B-hydroxyacyl-CoA dehydratase (trans-tetracos-2-enoyl-CoA) (No1) (r_2173No1)
   3-hydroxytetracosanoyl-CoA [endoplasmic reticulum membrane] + 0.00019425 prot_O14346 [cytoplasm] → H2O [endoplasmic reticulum membrane] + trans-tetracos-2-enoyl-CoA [endoplasmic reticulum membrane]
   Genes: HACD_SCHPO

38. trans-2-enoyl-CoA reductase (n-C24:0CoA) (No1) (r_2180No1)
   H+ [endoplasmic reticulum membrane] + NADPH [endoplasmic reticulum membrane] + trans-tetracos-2-enoyl-CoA [endoplasmic reticulum membrane] + 0.0064599 prot_O94511 [cytoplasm] → tetracosanoyl-CoA [endoplasmic reticulum membrane] + NADP(+) [endoplasmic reticulum membrane]
   Genes: YN67_SCHPO

39. B-hydroxyacyl-CoA dehydratase (trans-tetracos-2-enoyl-CoA) (reversible) (No1) (r_2173_REVNo1)
   H2O [endoplasmic reticulum membrane] + trans-tetracos-2-enoyl-CoA [endoplasmic reticulum membrane] + 0.00019425 prot_O14346 [cytoplasm] → 3-hydroxytetracosanoyl-CoA [endoplasmic reticulum membrane]
   Genes: HACD_SCHPO

40. B-hydroxyacyl-CoA dehydratase (trans-docos-2-enoyl-CoA) (reversible) (No1) (r_2172_REVNo1)
   H2O [endoplasmic reticulum membrane] + trans-docos-2-enoyl-CoA [endoplasmic reticulum membrane] + 0.00019425 prot_O14346 [cytoplasm] → 3-hydroxydocosanoyl-CoA [endoplasmic reticulum membrane]
   Genes: HACD_SCHPO

41. B-hydroxyacyl-CoA dehydratase (trans-icos-2-enoyl-CoA) (reversible) (No1) (r_2171_REVNo1)
   H2O [endoplasmic reticulum membrane] + trans-icos-2-enoyl-CoA [endoplasmic reticulum membrane] + 0.00019425 prot_O14346 [cytoplasm] → 3-hydroxyicosanoyl-CoA [endoplasmic reticulum membrane]
   Genes: HACD_SCHPO

42. stearoyl-CoA desaturase (n-C18:0CoA -> n-C18:1CoA), ER membrane (No1) (r_2183No1)
   H+ [endoplasmic reticulum membrane] + stearoyl-CoA [endoplasmic reticulum membrane] + oxygen [endoplasmic reticulum membrane] + NADH [endoplasmic reticulum membrane] + 0.00079365 prot_O94523 [cytoplasm] → 2 H2O [endoplasmic reticulum membrane] + NAD [endoplasmic reticulum membrane] + oleoyl-CoA [endoplasmic reticulum membrane]
   Genes: ACO1_SCHPO

43. fatty-acid--CoA ligase (octadecenoate), ER membrane (reversible) (arm) (arm_r_2199_REV)
   oleoyl-CoA + AMP + diphosphate → pmet_r_2199_REV  (endoplasmic reticulum membrane)
   Genes: LCF1_SCHPO or LCF2_SCHPO

44. fatty-acid--CoA ligase (octadecenoate), ER membrane (reversible) (No1) (r_2199_REVNo1)
   0.00023148 prot_O60135 [cytoplasm] + pmet_r_2199_REV [endoplasmic reticulum membrane] → CoA [endoplasmic reticulum membrane] + ATP [endoplasmic reticulum membrane] + oleate [endoplasmic reticulum membrane]
   Genes: LCF1_SCHPO

45. fatty-acid--CoA ligase (octadecenoate), ER membrane (arm) (arm_r_2199)
   CoA + ATP + oleate → pmet_r_2199  (endoplasmic reticulum membrane)
   Genes: LCF1_SCHPO or LCF2_SCHPO

46. fatty-acid--CoA ligase (octadecenoate), ER membrane (No1) (r_2199No1)
   0.00023148 prot_O60135 [cytoplasm] + pmet_r_2199 [endoplasmic reticulum membrane] → oleoyl-CoA [endoplasmic reticulum membrane] + AMP [endoplasmic reticulum membrane] + diphosphate [endoplasmic reticulum membrane]
   Genes: LCF1_SCHPO

47. fatty-acid--CoA ligase (octadecenoate), ER membrane (No2) (r_2199No2)
   0.00023148 prot_Q9P7D7 [cytoplasm] + pmet_r_2199 [endoplasmic reticulum membrane] → oleoyl-CoA [endoplasmic reticulum membrane] + AMP [endoplasmic reticulum membrane] + diphosphate [endoplasmic reticulum membrane]
   Genes: LCF2_SCHPO

48. fatty-acid--CoA ligase (octadecenoate), ER membrane (reversible) (No2) (r_2199_REVNo2)
   0.00023148 prot_Q9P7D7 [cytoplasm] + pmet_r_2199_REV [endoplasmic reticulum membrane] → CoA [endoplasmic reticulum membrane] + ATP [endoplasmic reticulum membrane] + oleate [endoplasmic reticulum membrane]
   Genes: LCF2_SCHPO

49. fatty-acid--CoA ligase (octadecanoate), ER membrane (reversible) (arm) (arm_r_2198_REV)
   stearoyl-CoA + AMP + diphosphate → pmet_r_2198_REV  (endoplasmic reticulum membrane)
   Genes: LCF1_SCHPO or LCF2_SCHPO

50. fatty-acid--CoA ligase (octadecanoate), ER membrane (reversible) (No1) (r_2198_REVNo1)
   0.00023148 prot_O60135 [cytoplasm] + pmet_r_2198_REV [endoplasmic reticulum membrane] → CoA [endoplasmic reticulum membrane] + ATP [endoplasmic reticulum membrane] + stearate [endoplasmic reticulum membrane]
   Genes: LCF1_SCHPO

51. fatty-acid--CoA ligase (octadecanoate), ER membrane (arm) (arm_r_2198)
   CoA + ATP + stearate → pmet_r_2198  (endoplasmic reticulum membrane)
   Genes: LCF1_SCHPO or LCF2_SCHPO

52. fatty-acid--CoA ligase (octadecanoate), ER membrane (No1) (r_2198No1)
   0.00023148 prot_O60135 [cytoplasm] + pmet_r_2198 [endoplasmic reticulum membrane] → stearoyl-CoA [endoplasmic reticulum membrane] + AMP [endoplasmic reticulum membrane] + diphosphate [endoplasmic reticulum membrane]
   Genes: LCF1_SCHPO

53. fatty-acid--CoA ligase (octadecanoate), ER membrane (No2) (r_2198No2)
   0.00023148 prot_Q9P7D7 [cytoplasm] + pmet_r_2198 [endoplasmic reticulum membrane] → stearoyl-CoA [endoplasmic reticulum membrane] + AMP [endoplasmic reticulum membrane] + diphosphate [endoplasmic reticulum membrane]
   Genes: LCF2_SCHPO

54. fatty-acid--CoA ligase (octadecanoate), ER membrane (reversible) (No2) (r_2198_REVNo2)
   0.00023148 prot_Q9P7D7 [cytoplasm] + pmet_r_2198_REV [endoplasmic reticulum membrane] → CoA [endoplasmic reticulum membrane] + ATP [endoplasmic reticulum membrane] + stearate [endoplasmic reticulum membrane]
   Genes: LCF2_SCHPO

55. B-hydroxyacyl-CoA dehydratase (trans-octadec-2-enoyl-CoA) (reversible) (No1) (r_2170_REVNo1)
   H2O [endoplasmic reticulum membrane] + trans-octadec-2-enoyl-CoA [endoplasmic reticulum membrane] + 0.00019425 prot_O14346 [cytoplasm] → 3-hydroxyoctadecanoyl-CoA [endoplasmic reticulum membrane]
   Genes: HACD_SCHPO

56. palmitoyl-CoA desaturase (n-C16:0CoA -> n-C16:1CoA), ER membrane (No1) (r_2182No1)
   H+ [endoplasmic reticulum membrane] + palmitoyl-CoA [endoplasmic reticulum membrane] + oxygen [endoplasmic reticulum membrane] + NADH [endoplasmic reticulum membrane] + 0.00055556 prot_O94523 [cytoplasm] → 2 H2O [endoplasmic reticulum membrane] + palmitoleoyl-CoA(4-) [endoplasmic reticulum membrane] + NAD [endoplasmic reticulum membrane]
   Genes: ACO1_SCHPO

57. fatty-acid--CoA ligase (hexadecenoate), ER membrane (reversible) (arm) (arm_r_2197_REV)
   palmitoleoyl-CoA(4-) + AMP + diphosphate → pmet_r_2197_REV  (endoplasmic reticulum membrane)
   Genes: LCF1_SCHPO or LCF2_SCHPO

58. fatty-acid--CoA ligase (hexadecenoate), ER membrane (reversible) (No1) (r_2197_REVNo1)
   0.00023148 prot_O60135 [cytoplasm] + pmet_r_2197_REV [endoplasmic reticulum membrane] → CoA [endoplasmic reticulum membrane] + ATP [endoplasmic reticulum membrane] + palmitoleate [endoplasmic reticulum membrane]
   Genes: LCF1_SCHPO

59. fatty-acid--CoA ligase (hexadecenoate), ER membrane (arm) (arm_r_2197)
   CoA + ATP + palmitoleate → pmet_r_2197  (endoplasmic reticulum membrane)
   Genes: LCF1_SCHPO or LCF2_SCHPO

60. fatty-acid--CoA ligase (hexadecenoate), ER membrane (No1) (r_2197No1)
   0.00023148 prot_O60135 [cytoplasm] + pmet_r_2197 [endoplasmic reticulum membrane] → palmitoleoyl-CoA(4-) [endoplasmic reticulum membrane] + AMP [endoplasmic reticulum membrane] + diphosphate [endoplasmic reticulum membrane]
   Genes: LCF1_SCHPO

61. fatty-acid--CoA ligase (hexadecenoate), ER membrane (No2) (r_2197No2)
   0.00023148 prot_Q9P7D7 [cytoplasm] + pmet_r_2197 [endoplasmic reticulum membrane] → palmitoleoyl-CoA(4-) [endoplasmic reticulum membrane] + AMP [endoplasmic reticulum membrane] + diphosphate [endoplasmic reticulum membrane]
   Genes: LCF2_SCHPO

62. fatty-acid--CoA ligase (hexadecenoate), ER membrane (reversible) (No2) (r_2197_REVNo2)
   0.00023148 prot_Q9P7D7 [cytoplasm] + pmet_r_2197_REV [endoplasmic reticulum membrane] → CoA [endoplasmic reticulum membrane] + ATP [endoplasmic reticulum membrane] + palmitoleate [endoplasmic reticulum membrane]
   Genes: LCF2_SCHPO

63. fatty-acid--CoA ligase (hexadecanoate), ER membrane (reversible) (arm) (arm_r_2196_REV)
   palmitoyl-CoA + AMP + diphosphate → pmet_r_2196_REV  (endoplasmic reticulum membrane)
   Genes: LCF1_SCHPO or LCF2_SCHPO

64. fatty-acid--CoA ligase (hexadecanoate), ER membrane (reversible) (No1) (r_2196_REVNo1)
   0.00023148 prot_O60135 [cytoplasm] + pmet_r_2196_REV [endoplasmic reticulum membrane] → CoA [endoplasmic reticulum membrane] + ATP [endoplasmic reticulum membrane] + palmitate [endoplasmic reticulum membrane]
   Genes: LCF1_SCHPO

65. fatty-acid--CoA ligase (hexadecanoate), ER membrane (arm) (arm_r_2196)
   CoA + ATP + palmitate → pmet_r_2196  (endoplasmic reticulum membrane)
   Genes: LCF1_SCHPO or LCF2_SCHPO